Oxidative phosphorylation in Comamonas thiooxydans

Class: Energy metabolism. Proteins placed by automatic annotation (unreviewed entries).

Member: cytochrome-c oxidase (EC 7.1.1.9). Genes: P608_07405 (A0A096EGW4), P608_22590 (A0A0E3BRV9)
  4 Fe(II)-[cytochrome c] + O2 + 8 H(+)(in) = 4 Fe(III)-[cytochrome c] + 2 H2O + 4 H(+)(out) [RHEA:11436]
Other members. Genes: P608_07420 (A0A096GJY8)
